Protein glycosylation in Lachnellula occidentalis

Class: Protein modification. Proteins placed by automatic annotation (unreviewed entries).

Member: UDP-N-acetylglucosamine--dolichyl-phosphate N-acetylglucosaminephosphotransferase (EC 2.7.8.15). Genes: ALG7 (LOCC1_G001528, A0A8H8S4Z9)
  a di-trans,poly-cis-dolichyl phosphate + UDP-N-acetyl-alpha-D-glucosamine = an N-acetyl-alpha-D-glucosaminyl-diphospho-di-trans,poly-cis-dolichol + UMP [RHEA:13289]
Member: dolichyldiphosphatase (EC 3.6.1.43). Genes: 17E5.220 (LOCC1_G004130, A0A8H8UGU2)
  a di-trans,poly-cis-dolichyl diphosphate + H2O = a di-trans,poly-cis-dolichyl phosphate + phosphate + H(+) [RHEA:14385]
Member: dolichyl-phosphate beta-D-mannosyltransferase (EC 2.4.1.83). Genes: DPM1 (LOCC1_G007327, A0A8H8RRM7)
  a di-trans,poly-cis-dolichyl phosphate + GDP-alpha-D-mannose = a di-trans,poly-cis-dolichyl beta-D-mannosyl phosphate + GDP [RHEA:21184]
Member: dolichyl-diphosphooligosaccharide--protein glycotransferase (EC 2.4.99.18). Genes: stt3 (LOCC1_G001111, A0A8H8S7X0)
  a di-trans,poly-cis-dolichyl diphosphooligosaccharide + L-asparaginyl-[protein] = N(4)-(oligosaccharide-(1->4)-N-acetyl-beta-D-glucosaminyl-(1->4)-N-acetyl-beta-D-glucosaminyl)-L-asparaginyl-[protein] + a di-trans,poly-cis-dolichyl diphosphate + H(+) [RHEA:22980]
Member: GDP-Man:Man2GlcNAc2-PP-dolichol alpha-1,6-mannosyltransferase (EC 2.4.1.257); GDP-Man:Man1GlcNAc2-PP-dolichol alpha-1,3-mannosyltransferase (EC 2.4.1.132). Genes: alg-2 (LOCC1_G004153, A0A8H8S1V7)
  an alpha-D-Man-(1->3)-beta-D-Man-(1->4)-beta-D-GlcNAc-(1->4)-alpha-D-GlcNAc-diphospho-di-trans,poly-cis-dolichol + GDP-alpha-D-mannose = an alpha-D-Man-(1->3)-[alpha-D-Man-(1->6)]-beta-D-Man-(1->4)-beta-D-GlcNAc-(1->4)-alpha-D-GlcNAc-diphospho-di-trans,poly-cis-dolichol + GDP + H(+) [RHEA:29519]
  a beta-D-Man-(1->4)-beta-D-GlcNAc-(1->4)-alpha-D-GlcNAc-diphospho-di-trans,poly-cis-dolichol + GDP-alpha-D-mannose = an alpha-D-Man-(1->3)-beta-D-Man-(1->4)-beta-D-GlcNAc-(1->4)-alpha-D-GlcNAc-diphospho-di-trans,poly-cis-dolichol + GDP + H(+) [RHEA:29515]
Member: GDP-Man:Man3GlcNAc2-PP-dolichol alpha-1,2-mannosyltransferase (EC 2.4.1.131). Genes: alg-11 (LOCC1_G007246, A0A8H8RMC6)
  an alpha-D-Man-(1->3)-[alpha-D-Man-(1->6)]-beta-D-Man-(1->4)-beta-D-GlcNAc-(1->4)-alpha-D-GlcNAc-diphospho-di-trans,poly-cis-dolichol + 2 GDP-alpha-D-mannose = an alpha-D-Man-(1->2)-alpha-D-Man-(1->2)-alpha-D-Man-(1->3)-[alpha-D-Man-(1->6)]-beta-D-Man-(1->4)-beta-D-GlcNAc-(1->4)-alpha-D-GlcNAc-diphospho-di-trans,poly-cis-dolichol + 2 GDP + 2 H(+) [RHEA:29523]
Member: dolichyl-P-Man:Man5GlcNAc2-PP-dolichol alpha-1,3-mannosyltransferase (EC 2.4.1.258). Genes: alg-3 (LOCC1_G001775, A0A8H8S1K3)
  an alpha-D-Man-(1->2)-alpha-D-Man-(1->2)-alpha-D-Man-(1->3)-[alpha-D-Man-(1->6)]-beta-D-Man-(1->4)-beta-D-GlcNAc-(1->4)-alpha-D-GlcNAc-diphospho-di-trans,poly-cis-dolichol + a di-trans,poly-cis-dolichyl beta-D-mannosyl phosphate = an alpha-D-Man-(1->2)-alpha-D-Man-(1->2)-alpha-D-Man-(1->3)-[alpha-D-Man-(1->3)-alpha-D-Man-(1->6)]-beta-D-Man-(1->4)-beta-D-GlcNAc-(1->4)-alpha-D-GlcNAc-diphospho-di-trans,poly-cis-dolichol + a di-trans,poly-cis-dolichyl phosphate + H(+) [RHEA:29527]
Member: dolichyl-P-Man:Man7GlcNAc2-PP-dolichol alpha-1,6-mannosyltransferase (EC 2.4.1.260). Genes: Alg12 (LOCC1_G002988, A0A8H8S160)
  an alpha-D-Man-(1->2)-alpha-D-Man-(1->2)-alpha-D-Man-(1->3)-[alpha-D-Man-(1->2)-alpha-D-Man-(1->3)-alpha-D-Man-(1->6)]-beta-D-Man-(1->4)-beta-D-GlcNAc-(1->4)-alpha-D-GlcNAc-diphospho-di-trans,poly-cis-dolichol + a di-trans,poly-cis-dolichyl beta-D-mannosyl phosphate = an alpha-D-Man-(1->2)-alpha-D-Man-(1->2)-alpha-D-Man-(1->3)-[alpha-D-Man-(1->2)-alpha-D-Man-(1->3)-[alpha-D-Man-(1->6)]-alpha-D-Man-(1->6)]-beta-D-Man-(1->4)-beta-D-GlcNAc-(1->4)-alpha-D-GlcNAc-diphospho-di-trans,poly-cis-dolichol + a di-trans,poly-cis-dolichyl phosphate + H(+) [RHEA:29535]
Member: dolichyl-P-Glc:Glc1Man9GlcNAc2-PP-dolichol alpha-1,3-glucosyltransferase (EC 2.4.1.265). Genes: ALG8 (LOCC1_G002782, A0A8H8UJ14)
  an alpha-D-Glc-(1->3)-alpha-D-Man-(1->2)-alpha-D-Man-(1->2)-alpha-D-Man-(1->3)-[alpha-D-Man-(1->2)-alpha-D-Man-(1->3)-[alpha-D-Man-(1->2)-alpha-D-Man-(1->6)]-alpha-D-Man-(1->6)]-beta-D-Man-(1->4)-beta-D-GlcNAc-(1->4)-alpha-D-GlcNAc-diphospho-di-trans,poly-cis-dolichol + a di-trans,poly-cis-dolichyl beta-D-glucosyl phosphate = an alpha-D-Glc-(1->3)-alpha-D-Glc-(1->3)-alpha-D-Man-(1->2)-alpha-D-Man-(1->2)-alpha-D-Man-(1->3)-[alpha-D-Man-(1->2)-alpha-D-Man-(1->3)-[alpha-D-Man-(1->2)-alpha-D-Man-(1->6)]-alpha-D-Man-(1->6)]-beta-D-Man-(1->4)-beta-D-GlcNAc-(1->4)-alpha-D-GlcNAc-diphospho-di-trans,poly-cis-dolichol + a di-trans,poly-cis-dolichyl phosphate + H(+) [RHEA:31307]
Member: ditrans,polycis-polyprenyl diphosphate synthase [(2E,6E)-farnesyl diphosphate specific] (EC 2.5.1.87). Genes: NUS1 (LOCC1_G004334, A0A8H8UEB0)
  n isopentenyl diphosphate + (2E,6E)-farnesyl diphosphate = a di-trans,poly-cis-polyprenyl diphosphate + n diphosphate [RHEA:53008]
Member: dolichyl-phosphate-mannose--protein mannosyltransferase (EC 2.4.1.109). Genes: PMT1 (LOCC1_G004628, A0A8H8RS66), PMT2 (LOCC1_G004482, A0A8H8UBF9), PMT4 (LOCC1_G001458, A0A8H8UK65)
  a di-trans,poly-cis-dolichyl beta-D-mannosyl phosphate + L-threonyl-[protein] = 3-O-(alpha-D-mannosyl)-L-threonyl-[protein] + a di-trans,poly-cis-dolichyl phosphate + H(+) [RHEA:53396]
  a di-trans,poly-cis-dolichyl beta-D-mannosyl phosphate + L-seryl-[protein] = 3-O-(alpha-D-mannosyl)-L-seryl-[protein] + a di-trans,poly-cis-dolichyl phosphate + H(+) [RHEA:17377]
Member: mannosyl-oligosaccharide 1,2-alpha-mannosidase (EC 3.2.1.113). Genes: mns1B_1 (LOCC1_G005536, A0A8H8RQX5), mns1B_0 (LOCC1_G006330, A0A8H8RVF6), MNS1_1 (LOCC1_G002597, A0A8H8UEU6)
  N(4)-(alpha-D-Man-(1->2)-alpha-D-Man-(1->2)-alpha-D-Man-(1->3)-[alpha-D-Man-(1->3)-[alpha-D-Man-(1->2)-alpha-D-Man-(1->6)]-alpha-D-Man-(1->6)]-beta-D-Man-(1->4)-beta-D-GlcNAc-(1->4)-beta-D-GlcNAc)-L-asparaginyl-[protein] (N-glucan mannose isomer 8A1,2,3B1,3) + 3 H2O = N(4)-(alpha-D-Man-(1->3)-[alpha-D-Man-(1->3)-[alpha-D-Man-(1->6)]-alpha-D-Man-(1->6)]-beta-D-Man-(1->4)-beta-D-GlcNAc-(1->4)-beta-D-GlcNAc)-L-asparaginyl-[protein] (N-glucan mannose isomer 5A1,2) + 3 beta-D-mannose [RHEA:56028]
  N(4)-(alpha-D-Man-(1->2)-alpha-D-Man-(1->2)-alpha-D-Man-(1->3)-[alpha-D-Man-(1->2)-alpha-D-Man-(1->3)-[alpha-D-Man-(1->2)-alpha-D-Man-(1->6)]-alpha-D-Man-(1->6)]-beta-D-Man-(1->4)-beta-D-GlcNAc-(1->4)-beta-D-GlcNAc)-L-asparaginyl-[protein] (N-glucan mannose isomer 9A1,2,3B1,2,3) + 4 H2O = N(4)-(alpha-D-Man-(1->3)-[alpha-D-Man-(1->3)-[alpha-D-Man-(1->6)]-alpha-D-Man-(1->6)]-beta-D-Man-(1->4)-beta-D-GlcNAc-(1->4)-beta-D-GlcNAc)-L-asparaginyl-[protein] (N-glucan mannose isomer 5A1,2) + 4 beta-D-mannose [RHEA:56008]
Member: polyprenal reductase (EC 1.3.1.94). Genes: DFG10 (LOCC1_G001585, A0A8H8UJZ7)
  a di-trans,poly-cis-dolichal + NADP(+) = a di-trans,poly-cis-polyprenal + NADPH + H(+) [RHEA:80727]
Other members. Genes: dpm2-1 (LOCC1_G006044, A0A8H8RM42), SPCC553.06 (LOCC1_G006065, A0A8H8RN46), C52E4.5 (LOCC1_G003501, A0A8H8RWE7), DAD1_0 (LOCC1_G003253, A0A8H8RX23), alg6 (LOCC1_G003239, A0A8H8S4Z6), OST1 (LOCC1_G000784, A0A8H8S7N4), MNS1_0 (LOCC1_G008895, A0A8H8U4X4), alg9 (LOCC1_G007507, A0A8H8U5G5), Man1b1_0 (LOCC1_G007597, A0A8H8U6Y9), wbp1 (LOCC1_G007560, A0A8H8U996), gpt1 (LOCC1_G006311, A0A8H8UD08), mnl1 (LOCC1_G006279, A0A8H8UE82), Man1b1_1 (LOCC1_G003993, A0A8H8UHI5), dpm-3 (LOCC1_G003725, A0A8H8UHK0)
